Organism: Streptomyces mexicanus. Proteins placed by automatic annotation (unreviewed entries).

Sub-pathway: L-cysteine from L-homocysteine and L-serine
Step 1 of 2: cystathionine beta-synthase (EC 4.2.1.22). Genes: H1R13_30400 (A0A7X1I5J0)
  L-homocysteine + L-serine = L,L-cystathionine + H2O [RHEA:10112]

Pathway: L-cysteine biosynthesis (amino-acid biosynthesis) in Streptomyces mexicanus.
